Pathway: Nucleotide excision repair - Cryptobacterium curtum
KEGG pathway ccu03420
Organism: Cryptobacterium curtum (Prokaryotes > Bacteria > Actinomycetota > Cryptobacterium)
Projected from a reference pathway through KEGG orthologs, so not all of it need apply to this organism.
Class: Genetic Information Processing > Replication and repair

Nucleotide excision repair (NER) is a mechanism to recognize and repair bulky DNA damage caused by compounds, environmental carcinogens, and exposure to UV-light. In humans hereditary defects in the NER pathway are linked to at least three diseases: xeroderma pigmentosum (XP), Cockayne syndrome (CS), and trichothiodystrophy (TTD). The repair of damaged DNA involves at least 30 polypeptides within two different sub-pathways of NER known as transcription-coupled repair (TCR-NER) and global genome repair (GGR-NER). TCR refers to the expedited repair of lesions located in the actively transcribed strand of genes by RNA polymerase II (RNAP II). In GGR-NER the first step of damage recognition involves XPC-hHR23B complex together with XPE complex (in prokaryotes, uvrAB complex). The following steps of GGR-NER and TCR-NER are similar.

## Genes
* Ccur_08480: transcription-repair coupling factor Mfd [K03723; EC 5.6.2.4]
* Ccur_07070: Excinuclease ABC subunit [K03701]
* Ccur_05320: Excinuclease ABC subunit [K03702]
* Ccur_07090: excinuclease ABC, [K03703]

## Related pathways
* RNA polymerase
